Organism: Prolixibacter bellariivorans. Proteins placed by automatic annotation (unreviewed entries).

Sub-pathway: lipid IV(A) from (3R)-3-hydroxytetradecanoyl-[acyl-carrier-protein] and UDP-N-acetyl-alpha-D-glucosamine
Step 2 of 6: UDP-3-O-acyl-N-acetylglucosamine deacetylase (EC 3.5.1.108); 3-hydroxyacyl-[acyl-carrier-protein] dehydratase (EC 4.2.1.59). Genes: fabZ (PbJCM13498_19040, A0A5M4AZG9)
  a UDP-3-O-[(3R)-3-hydroxyacyl]-N-acetyl-alpha-D-glucosamine + H2O = a UDP-3-O-[(3R)-3-hydroxyacyl]-alpha-D-glucosamine + acetate [RHEA:67816]
  a (3R)-hydroxyacyl-[ACP] = a (2E)-enoyl-[ACP] + H2O [RHEA:13097]
Step 6 of 6: tetraacyldisaccharide 4'-kinase (EC 2.7.1.130). Genes: lpxK (PbJCM13498_13530, A0A5M4AX50)
  a lipid A disaccharide + ATP = a lipid IVA + ADP + H(+) [RHEA:67840]

Pathway: lipid IV(A) biosynthesis (glycolipid biosynthesis) in Prolixibacter bellariivorans.
